Entner-Doudoroff pathway in Roseateles asaccharophilus

Class: Carbohydrate metabolism. Proteins placed by automatic annotation (unreviewed entries).

Member: phosphogluconate dehydratase (EC 4.2.1.12). Genes: edd (DFR39_104118, A0A4R6N422)
  6-phospho-D-gluconate = 2-dehydro-3-deoxy-6-phospho-D-gluconate + H2O [RHEA:17277]
